Tyrosine metabolism - Temnothorax nylanderi
KEGG pathway tny00350
Organism: Temnothorax nylanderi (Eukaryotes > Animals > Insects > Hymenoptera)
Genes are placed on KEGG's reference pathway by orthology. The organism may not use every step.
Only part of this genome's gene assignments is listed here.
Class: Metabolism > Amino acid metabolism

## Reactions
* L-Tyrosine <=> 3-(4-Hydroxyphenyl)pyruvate. L-Tyrosine + 2-Oxoglutarate <=> 3-(4-Hydroxyphenyl)pyruvate + L-Glutamate (R00734, EC 2.6.1.5). Catalysed by tyrosine aminotransferase: Tat (139776239).
* 4-Maleylacetoacetate <=> 4-Fumarylacetoacetate (R03181, EC 5.2.1.2). Catalysed by maleylacetoacetate isomerase: 139780284.
* 3,4-Dihydroxy-L-phenylalanine => Dopamine. 3,4-Dihydroxy-L-phenylalanine <=> Dopamine + CO2 (R02080, EC 4.1.1.28). Catalysed by aromatic-L-amino-acid/L-tryptophan decarboxylase: 139784760.
* L-Tyrosine => Tyramine. L-Tyrosine <=> Tyramine + CO2 (R00736, EC 4.1.1.28). Catalysed by aromatic-L-amino-acid/L-tryptophan decarboxylase: 139784760.
* 3,4-Dihydroxyphenylethyleneglycol <=> 3,4-Dihydroxymandelaldehyde. 3,4-Dihydroxyphenylethyleneglycol + NAD+ <=> 3,4-Dihydroxymandelaldehyde + NADH + H+ (R04880, EC 1.1.1.1). Catalysed by S-(hydroxymethyl)glutathione dehydrogenase / alcohol dehydrogenase: Fdh (139770176).
